One subsystem of EMBL GEMs Ruminobacter amylophilus DSM 1361, a genome-scale metabolic model of Ruminobacter amylophilus DSM 1361: 6 reactions and 7 genes.
The model file names no subsystems; reactions are grouped by the subsystem or pathway that their identifiers have in BiGG, VMH, KEGG or MetaCyc, so a group may be only a fragment of its pathway.

reaction | equation | compartment | EC | gene rule | PMID
Alanine racemase | L-Alanine <=> D-Alanine | cytosol | 5.1.1.1 | WP_093142828.1 | -
L-alanine transaminase | 2-Oxoglutarate + L-Alanine <=> L-Glutamate + Pyruvate | cytosol | 2.6.1.2 | WP_093140883.1 | -
Aspartate transaminase | 2-Oxoglutarate + L-Aspartate <=> L-Glutamate + Oxaloacetate | cytosol | 2.6.1.1 | WP_031578434.1 or WP_031579612.1 | -
Aspartate semialdehyde dehydrogenase  irreversible | 4-Phospho-L-aspartate + H+ + NADPH => L-Aspartate 4-semialdehyde + NADP+ + Phosphate | cytosol | 1.2.1.11 | WP_093141205.1 | -
Asparagine synthetase | L-Aspartate + ATP + Ammonium => AMP + L-Asparagine + H+ + Diphosphate | cytosol | 6.3.1.1 | WP_093139789.1 | -
L-aspartate oxidase | L-Aspartate + H2O + O2 => Hydrogen peroxide + Ammonium + Oxaloacetate | cytosol | 1.4.3.2 | WP_093140570.1 | -

Subsystem: Alanine and Aspartate Metabolism